LOC107428319 targets
Ziziphus jujuba, PlantRegMap

Product: protein indeterminate-domain 5, chloroplastic
Method: promoter scan with the factor's binding motif, no further support

Genes with the motif in their promoter (901):
LOC107403267, LOC107403276, LOC107403419, LOC107403434, LOC107403491, LOC107403570, LOC107403597, LOC107403599, LOC107403632, LOC107403648, LOC107403699, LOC107403710, LOC107403785, LOC107403866, LOC107403893, LOC107403908, LOC107403911, LOC107403961, LOC107403994, LOC107404007, LOC107404015, LOC107404038, LOC107404059, LOC107404099, LOC107404168,
LOC107404217, LOC107404259, LOC107404264, LOC107404310, LOC107404334, LOC107404371, LOC107404406, LOC107404419, LOC107404448, LOC107404535, LOC107404592, LOC107404620, LOC107404643, LOC107404666, LOC107404668, LOC107404728, LOC107404934, LOC107405012, LOC107405022, LOC107405078, LOC107405135, LOC107405170, LOC107405186, LOC107405315, LOC107405320,
LOC107405328, LOC107405354, LOC107405390, LOC107405398, LOC107405399, LOC107405417, LOC107405427, LOC107405511, LOC107405531, LOC107405591, LOC107405669, LOC107405680, LOC107405697, LOC107405795, LOC107405811, LOC107405895, LOC107405907, LOC107405988, LOC107406038, LOC107406050, LOC107406081, LOC107406088, LOC107406097, LOC107406149, LOC107406183,
LOC107406213, LOC107406216, LOC107406235, LOC107406252, LOC107406256, LOC107406259, LOC107406428, LOC107406429, LOC107406490, LOC107406502, LOC107406516, LOC107406518, LOC107406582, LOC107406625, LOC107406634, LOC107406709, LOC107406718, LOC107406799, LOC107406817, LOC107406866, LOC107406881, LOC107406891, LOC107406950, LOC107406969, LOC107406974,
LOC107407083, LOC107407104, LOC107407154, LOC107407490, LOC107407590, LOC107407713, LOC107407736, LOC107407740, LOC107407774, LOC107407822, LOC107407842, LOC107407895, LOC107407929, LOC107407955, LOC107408039, LOC107408048, LOC107408068, LOC107408116, LOC107408133, LOC107408142, LOC107408184, LOC107408190, LOC107408251, LOC107408272, LOC107408311,
LOC107408384, LOC107408394, LOC107408469, LOC107408485, LOC107408500, LOC107408559, LOC107408571, LOC107408621, LOC107408637, LOC107408651, LOC107408760, LOC107408770, LOC107409028, LOC107409045, LOC107409047, LOC107409148, LOC107409235, LOC107409289, LOC107409292, LOC107409311, LOC107409474, LOC107409634, LOC107409657, LOC107409815, LOC107409874,
LOC107409947, LOC107410011, LOC107410070, LOC107410082, LOC107410151, LOC107410279, LOC107410287, LOC107410332, LOC107410405, LOC107410429, LOC107410435, LOC107410537, LOC107410619, LOC107410650, LOC107410693, LOC107410700, LOC107410726, LOC107410734, LOC107410737, LOC107410819, LOC107410901, LOC107410906, LOC107410954, LOC107411032, LOC107411099,
LOC107411141, LOC107411149, LOC107411174, LOC107411187, LOC107411231, LOC107411237, LOC107411242, LOC107411250, LOC107411296, LOC107411297, LOC107411354, LOC107411465, LOC107411480, LOC107411604, LOC107411652, LOC107411661, LOC107411679, LOC107411729, LOC107411761, LOC107411814, LOC107411833, LOC107411835, LOC107411919, LOC107411930, LOC107411944,
LOC107411975, LOC107411984, LOC107412031, LOC107412038, LOC107412113, LOC107412140, LOC107412217, LOC107412262, LOC107412340, LOC107412534, LOC107412583, LOC107412613, LOC107412744, LOC107412755, LOC107412878, LOC107412908, LOC107412909, LOC107412924, LOC107412935, LOC107412944, LOC107412959, LOC107412980, LOC107413024, LOC107413059, LOC107413063,
LOC107413085, LOC107413091, LOC107413119, LOC107413155, LOC107413161, LOC107413234, LOC107413253, LOC107413363, LOC107413398, LOC107413454, LOC107413553, LOC107413565, LOC107413585, LOC107413663, LOC107413703, LOC107413720, LOC107413721, LOC107413750, LOC107413786, LOC107413857, LOC107413947, LOC107414034, LOC107414082, LOC107414083, LOC107414091,
LOC107414111, LOC107414178, LOC107414218, LOC107414228, LOC107414237, LOC107414316, LOC107414327, LOC107414364, LOC107414413, LOC107414447, LOC107414540, LOC107414587, LOC107414592, LOC107414637, LOC107414683, LOC107414778, LOC107414797, LOC107414829, LOC107414853, LOC107414869, LOC107414912, LOC107414917, LOC107414923, LOC107414928, LOC107414968,
LOC107414980, LOC107414996, LOC107415056, LOC107415109, LOC107415148, LOC107415260, LOC107415266, LOC107415277, LOC107415423, LOC107415448, LOC107415450, LOC107415470, LOC107415594, LOC107415648, LOC107415653, LOC107415668, LOC107415707, LOC107415709, LOC107415781, LOC107415832, LOC107415842, LOC107415888, LOC107415926, LOC107415927, LOC107415929,
LOC107415948, LOC107415992, LOC107416037, LOC107416059, LOC107416090, LOC107416097, LOC107416155, LOC107416161, LOC107416253, LOC107416274, LOC107416374, LOC107416375, LOC107416382, LOC107416432, LOC107416481, LOC107416504, LOC107416512, LOC107416513, LOC107416595, LOC107416675, LOC107416677, LOC107416747, LOC107416753, LOC107416758, LOC107416773,
LOC107416795, LOC107416798, LOC107416915, LOC107416919, LOC107416921, LOC107416928, LOC107416953, LOC107416961, LOC107416988, LOC107417006, LOC107417017, LOC107417043, LOC107417051, LOC107417060, LOC107417103, LOC107417115, LOC107417122, LOC107417141, LOC107417167, LOC107417171, LOC107417191, LOC107417238, LOC107417242, LOC107417315, LOC107417342,
LOC107417350, LOC107417392, LOC107417406, LOC107417416, LOC107417440, LOC107417457, LOC107417488, LOC107417494, LOC107417512, LOC107417514, LOC107417574, LOC107417606, LOC107417607, LOC107417614, LOC107417744, LOC107417762, LOC107417767, LOC107417772, LOC107417811, LOC107417826, LOC107417867, LOC107417886, LOC107417921, LOC107417943, LOC107417950,
LOC107417966, LOC107417997, LOC107418004, LOC107418008, LOC107418072, LOC107418077, LOC107418099, LOC107418237, LOC107418275, LOC107418317, LOC107418351, LOC107418366, LOC107418423, LOC107418442, LOC107418534, LOC107418549, LOC107418563, LOC107418602, LOC107418626, LOC107418651, LOC107418655, LOC107418664, LOC107418677, LOC107418687, LOC107418702,
LOC107418738, LOC107418765, LOC107418776, LOC107418801, LOC107418809, LOC107418813, LOC107418820, LOC107418821, LOC107418822, LOC107418872, LOC107418892, LOC107418943, LOC107418944, LOC107418981, LOC107419027, LOC107419078, LOC107419165, LOC107419216, LOC107419235, LOC107419264, LOC107419303, LOC107419306, LOC107419372, LOC107419434, LOC107419551,
LOC107419569, LOC107419702, LOC107419743, LOC107419762, LOC107419782, LOC107419804, LOC107419818, LOC107419922, LOC107419954, LOC107419994, LOC107419996, LOC107420030, LOC107420155, LOC107420223, LOC107420272, LOC107420273, LOC107420278, LOC107420301, LOC107420401, LOC107420428, LOC107420436, LOC107420456, LOC107420509, LOC107420615, LOC107420677,
LOC107420699, LOC107420721, LOC107420742, LOC107420779, LOC107420827, LOC107420913, LOC107420915, LOC107420919, LOC107420949, LOC107420980, LOC107420987, LOC107421051, LOC107421088, LOC107421093, LOC107421094, LOC107421178, LOC107421198, LOC107421233, LOC107421279, LOC107421313, LOC107421319, LOC107421480, LOC107421532, LOC107421545, LOC107421554,
LOC107421558, LOC107421596, LOC107421608, LOC107421618, LOC107421635, LOC107421654, LOC107421697, LOC107421727, LOC107421745, LOC107421768, LOC107421793, LOC107421859, LOC107421861, LOC107421867, LOC107421879, LOC107422026, LOC107422215, LOC107422286, LOC107422320, LOC107422321, LOC107422329, LOC107422330, LOC107422413, LOC107422471, LOC107422475,
LOC107422479, LOC107422557, LOC107422670, LOC107422682, LOC107422702, LOC107422736, LOC107422770, LOC107422794, LOC107422836, LOC107422837, LOC107422869, LOC107422870, LOC107422871, LOC107422930, LOC107422971, LOC107423034, LOC107423112, LOC107423118, LOC107423136, LOC107423152, LOC107423240, LOC107423282, LOC107423308, LOC107423331, LOC107423334,
LOC107423357, LOC107423403, LOC107423408, LOC107423421, LOC107423428, LOC107423508, LOC107423564, LOC107423573, LOC107423613, LOC107423672, LOC107423712, LOC107423807, LOC107423849, LOC107423854, LOC107423905, LOC107423922, LOC107423980, LOC107423981, LOC107423982, LOC107423997, LOC107424021, LOC107424062, LOC107424076, LOC107424147, LOC107424319,
LOC107424507, LOC107424523, LOC107424568, LOC107424572, LOC107424653, LOC107424681, LOC107424685, LOC107424691, LOC107424696, LOC107424732, LOC107424795, LOC107424824, LOC107424828, LOC107424900, LOC107424933, LOC107424950, LOC107424958, LOC107425036, LOC107425043, LOC107425044, LOC107425080, LOC107425083, LOC107425084, LOC107425159, LOC107425285,
LOC107425311, LOC107425344, LOC107425371, LOC107425384, LOC107425418, LOC107425422, LOC107425441, LOC107425472, LOC107425527, LOC107425594, LOC107425614, LOC107425647, LOC107425655, LOC107425734, LOC107425803, LOC107425807, LOC107425808, LOC107425809, LOC107425907, LOC107425972, LOC107425973, LOC107425981, LOC107425986, LOC107426042, LOC107426054,
LOC107426067, LOC107426069, LOC107426095, LOC107426127, LOC107426178, LOC107426240, LOC107426262, LOC107426294, LOC107426346, LOC107426355, LOC107426447, LOC107426541, LOC107426551, LOC107426556, LOC107426619, LOC107426634, LOC107426637, LOC107426650, LOC107426683, LOC107426694, LOC107426850, LOC107426881, LOC107426882, LOC107426892, LOC107426964,
LOC107427001, LOC107427052, LOC107427062, LOC107427084, LOC107427174, LOC107427248, LOC107427291, LOC107427320, LOC107427394, LOC107427409, LOC107427420, LOC107427440, LOC107427443, LOC107427567, LOC107427625, LOC107427758, LOC107427787, LOC107427806, LOC107427847, LOC107427870, LOC107427871, LOC107427874, LOC107427885, LOC107427896, LOC107427965,
LOC107428003, LOC107428006, LOC107428022, LOC107428027, LOC107428106, LOC107428129, LOC107428191, LOC107428203, LOC107428216, LOC107428267, LOC107428294, LOC107428309, LOC107428355, LOC107428358, LOC107428453, LOC107428587, LOC107428591, LOC107428606, LOC107428622, LOC107428655, LOC107428666, LOC107428703, LOC107428706, LOC107428707, LOC107428715,
LOC107428769, LOC107428770, LOC107428798, LOC107428821, LOC107428829, LOC107428831, LOC107428894, LOC107429014, LOC107429092, LOC107429144, LOC107429178, LOC107429179, LOC107429204, LOC107429212, LOC107429297, LOC107429342, LOC107429453, LOC107429485, LOC107429527, LOC107429531, LOC107429549, LOC107429565, LOC107429592, LOC107429597, LOC107429605,
LOC107429640, LOC107429663, LOC107429783, LOC107429841, LOC107429988, LOC107430022, LOC107430130, LOC107430157, LOC107430172, LOC107430301, LOC107430322, LOC107430343, LOC107430356, LOC107430360, LOC107430362, LOC107430367, LOC107430375, LOC107430387, LOC107430414, LOC107430421, LOC107430446, LOC107430461, LOC107430483, LOC107430493, LOC107430496,
LOC107430506, LOC107430583, LOC107430629, LOC107430643, LOC107430687, LOC107430751, LOC107430795, LOC107430801, LOC107430850, LOC107430873, LOC107430881, LOC107430897, LOC107430916, LOC107431030, LOC107431035, LOC107431074, LOC107431077, LOC107431086, LOC107431107, LOC107431118, LOC107431165, LOC107431177, LOC107431189, LOC107431225, LOC107431250,
LOC107431273, LOC107431323, LOC107431358, LOC107431400, LOC107431403, LOC107431437, LOC107431473, LOC107431524, LOC107431530, LOC107431538, LOC107431553, LOC107431593, LOC107431604, LOC107431640, LOC107431641, LOC107431665, LOC107431691, LOC107431715, LOC107431720, LOC107431736, LOC107431737, LOC107431806, LOC107431808, LOC107431820, LOC107431896,
LOC107431966, LOC107431967, LOC107431968, LOC107431988, LOC107432047, LOC107432102, LOC107432163, LOC107432165, LOC107432170, LOC107432187, LOC107432226, LOC107432228, LOC107432265, LOC107432301, LOC107432306, LOC107432308, LOC107432318, LOC107432319, LOC107432334, LOC107432337, LOC107432435, LOC107432457, LOC107432472, LOC107432601, LOC107432668,
LOC107432678, LOC107432693, LOC107432717, LOC107432764, LOC107432775, LOC107432783, LOC107432786, LOC107432829, LOC107432982, LOC107433010, LOC107433046, LOC107433107, LOC107433133, LOC107433148, LOC107433178, LOC107433187, LOC107433205, LOC107433234, LOC107433258, LOC107433384, LOC107433440, LOC107433488, LOC107433543, LOC107433544, LOC107433564,
LOC107433572, LOC107433579, LOC107433599, LOC107433665, LOC107433679, LOC107433684, LOC107433701, LOC107433716, LOC107433768, LOC107433769, LOC107433772, LOC107433805, LOC107433806, LOC107433857, LOC107433901, LOC107433904, LOC107433918, LOC107433924, LOC107433935, LOC107433990, LOC107434082, LOC107434129, LOC107434169, LOC107434188, LOC107434213,
LOC107434241, LOC107434256, LOC107434271, LOC107434337, LOC107434353, LOC107434355, LOC107434380, LOC107434510, LOC107434529, LOC107434578, LOC107434600, LOC107434628, LOC107434660, LOC107434683, LOC107434723, LOC107434728, LOC107434778, LOC107434831, LOC107434837, LOC107434867, LOC107434887, LOC107434963, LOC107434991, LOC107434995, LOC107435005,
LOC107435086, LOC107435183, LOC107435329, LOC107435334, LOC107435413, LOC107435502, LOC107435506, LOC107435703, LOC107435761, LOC107435778, LOC107435791, LOC107435818, LOC107435830, LOC107435956, LOC107435971, TRNAD-GUC, TRNAE-CUC, TRNAG-GCC, TRNAH-GUG, TRNAK-CUU, TRNAK-UUU, TRNAM-CAU, TRNAN-GUU, TRNAQ-UUG, TRNAR-UCU,
TRNAV-AAC
